Cellulose degradation in Williopsis jadinii

Class: Glycan metabolism. Proteins placed by automatic annotation (unreviewed entries).

Other members. Genes: BGL1 (CYBJADRAFT_170050, A0A0H5C4K8), BGL2 (CYBJADRAFT_127392, A0A1E4S2F8), CYBJADRAFT_122624 (A0A1E4SAA1)
